One subsystem of KBase model GCF_000828855.1, a genome-scale metabolic model of Metamycoplasma canadense: 10 reactions.
The model file names no subsystems; reactions are grouped by the subsystem or pathway that their identifiers have in BiGG, VMH, KEGG or MetaCyc, so a group may be only a fragment of its pathway.

- ATP + heptosyl-heptosyl-kdo2-lipidA => ADP + 4 H+ + phospho-heptosyl-heptosyl-kdo2-lipidA in the cytosol. LPS heptose kinase I (LPS core synthesis), no gene assigned.
- ADP-L-glycero-D-manno-heptose + phospho-heptosyl-heptosyl-kdo2-lipidA => ADP + heptosyl-phospho-heptosyl-heptosyl-kdo2-lipidA in the cytosol. heptosyltransferase III (LPS core synthesis), no gene assigned.
- ATP + heptosyl-phospho-heptosyl-heptosyl-kdo2-lipidA => ADP + H+ + phospho-heptosyl-phospho-heptosyl-heptosyl-kdo2-lipidA in the cytosol. LPS heptose kinase II (LPS core synthesis), no gene assigned.
- CMP-KDO + phospho-heptosyl-phospho-heptosyl-heptosyl-kdo2-lipidA => CMP + H+ + kdo-phospho-heptosyl-phospho-heptosyl-heptosyl-kdo2-lipidA in the cytosol. 3-deoxy-D-manno-octulosonic acid transferase III (LPS core biosynthesis), no gene assigned.
- 4 H+ + dTDP-rhamnose + kdo-phospho-heptosyl-phospho-heptosyl-heptosyl-kdo2-lipidA => dTDP + inner core oligosaccharide lipid A in the cytosol. rhamnosyltransferase I (LPS core biosynthesis), no gene assigned.
- UDP-glucose + inner core oligosaccharide lipid A => UDP + 4 H+ + glucosyl-inner core oligosaccharide lipid A in the cytosol. glucosyltransferase I (LPS core synthesis), no gene assigned.
- UDP-glucose + glucosyl-inner core oligosaccharide lipid A => UDP + galactosyl-glucosyl-inner core oligosaccharide lipid A in the cytosol. galactosyltransferase I (LPS core synthesis), no gene assigned.
- UDP-glucose + galactosyl-glucosyl-inner core oligosaccharide lipid A => UDP + glucosyl-galactosyl-glucosyl-inner core oligosaccharide lipid A in the cytosol. glucosyltransferase II (LPS core synthesis), no gene assigned.
- UDP-glucose + glucosyl-galactosyl-glucosyl-inner core oligosaccharide lipid A => UDP + glucosyl-glucosyl-galactosyl-glucosyl-inner core oligosaccharide lipid A in the cytosol. glucosyltransferase III (LPS core synthesis), no gene assigned.
- ADP-L-glycero-D-manno-heptose + glucosyl-glucosyl-galactosyl-glucosyl-inner core oligosaccharide lipid A => ADP + core oligosaccharide lipid A in the cytosol. heptosyltransferase IV (LPS core synthesis), no gene assigned.

Subsystem: Lipopolysaccharide Biosynthesis / Recycling